# A0A0G2K4W2
Organism: Rattus norvegicus (translated from human by orthology)
Evidence: text mining, prediction, high-throughput screens or automatic expansion of pathway diagrams; not curated as such by hand
Identifier: A0A0G2K4W2

Text-mined or predicted regulation:
Transcription factors without a cited paper, each regulates transcription of A0A0G2K4W2: Atf4 [HOCOMOCO, JASPAR, ReMap, DoRothEA confidence C]; Hnf4a [PAZAR, DoRothEA confidence D]; Irf9 [ReMap, DoRothEA confidence D]